EMBL GEMs Bacillus boroniphilus JCM 21738: Pentose phosphate pathway
Organism: Bacillus boroniphilus JCM 21738
10 reactions and 5 genes.
The model file names no subsystems; reactions are grouped by the subsystem or pathway that their identifiers have in BiGG, VMH, KEGG or MetaCyc, so a group may be only a fragment of its pathway.

1. Beta-D-Glucose-6-phosphate NADP+ 1-oxoreductase (G6PBDH), EC 1.1.1.49
   Nicotinamide adenine dinucleotide phosphate + Beta D glucose 6 phosphate → 6-phospho-D-glucono-1,5-lactone + H+ + Nicotinamide adenine dinucleotide phosphate - reduced  (cytosol)

2. 6-phosphogluconolactonase (PGL), EC 3.1.1.31
   6-phospho-D-glucono-1,5-lactone + H2O → 6-Phospho-D-gluconate + H+  (cytosol)
   Genes: WP_023626726.1

3. Phosphogluconate dehydrogenase (GND), EC 1.1.1.44
   6-Phospho-D-gluconate + Nicotinamide adenine dinucleotide phosphate → CO2 + Nicotinamide adenine dinucleotide phosphate - reduced + D-Ribulose 5-phosphate  (cytosol)
   Genes: WP_023627420.1

4. Ribulose 5-phosphate 3-epimerase (RPE), EC 5.1.3.1
   D-Ribulose 5-phosphate ⇌ D-Xylulose 5-phosphate  (cytosol)
   Genes: WP_023614937.1

5. Transketolase (TKT1), EC 2.2.1.1
   Alpha-D-Ribose 5-phosphate + D-Xylulose 5-phosphate ⇌ Glyceraldehyde 3-phosphate + Sedoheptulose 7-phosphate  (cytosol)

6. Transaldolase (TALA), EC 2.2.1.2
   Glyceraldehyde 3-phosphate + Sedoheptulose 7-phosphate ⇌ D-Erythrose 4-phosphate + D-Fructose 6-phosphate  (cytosol)
   Genes: WP_023613551.1

7. Transketolase (TKT2), EC 2.2.1.1
   D-Erythrose 4-phosphate + D-Xylulose 5-phosphate ⇌ D-Fructose 6-phosphate + Glyceraldehyde 3-phosphate  (cytosol)

8. Phosphofructokinase (s7p) (PFK_3), EC 2.7.1.11
   ATP + Sedoheptulose 7-phosphate → ADP + H+ + Sedoheptulose 1,7-bisphosphate  (cytosol)

9. Sedoheptulose-bisphosphatase (SBP), EC 3.1.3.37
   H2O + Sedoheptulose 1,7-bisphosphate → Phosphate + Sedoheptulose 7-phosphate  (cytosol)

10. Ribose-5-phosphate isomerase (RPI), EC 5.3.1.6
   Alpha-D-Ribose 5-phosphate ⇌ D-Ribulose 5-phosphate  (cytosol)
   Genes: WP_023613570.1